Organism: Solanum lycopersicum
Source: MapMan bin assignment (PLAZA 5.0)

Genes assigned to this bin (1):
- LOC101252197 (110 kDa U5 small nuclear ribonucleoprotein component CLO)

MapMan bin: RNA processing > pre-mRNA splicing > U2-type-intron-specific major spliceosome > U5 small nuclear ribonucleoprotein particle (snRNP) > protein factor (SNU114/U5-116kDa)
Identifier: 16.2.1.4.2
Parent bin: RNA processing > pre-mRNA splicing > U2-type-intron-specific major spliceosome > U5 small nuclear ribonucleoprotein particle (snRNP)
